RNA processing > RNA modification > tRNA-derived fragment biogenesis
Petunia axillaris, MapMan bin assignment (PLAZA 5.0)

Identifier: 16.5.11
Parent bin: RNA processing > RNA modification
Child terms with annotated genes: RNA processing > RNA modification > tRNA-derived fragment biogenesis > T2-type RNase (RNS) (19)

RNA processing > RNA modification > tRNA-derived fragment biogenesis > T2-type RNase (RNS) (19):
Peaxi162Scf00457g00004, Peaxi162Scf00315g00073, Peaxi162Scf00023g00259, Peaxi162Scf02151g00011, Peaxi162Scf00222g00321, Peaxi162Scf00222g00322, Peaxi162Scf01242g00036, Peaxi162Scf01075g00113, Peaxi162Scf00746g00027, Peaxi162Scf00457g00010, Peaxi162Scf00023g00239, Peaxi162Scf00222g00314, Peaxi162Scf01298g00002, Peaxi162Scf00457g00003, Peaxi162Scf00222g00034, Peaxi162Scf00023g00251, Peaxi162Scf00336g00045, Peaxi162Scf00018g00238, Peaxi162Scf00803g00534
